Organism: Rattus norvegicus (translated from human by orthology)

Regulation collected from pathway and interaction resources:
Phosphorylation at Tyr1477 by Src [HPRD, KEA, PhosphoSite, SIGNOR, phosphoELM; PMID 12237126, 10089883]

Target: Cltc
Identifier: P11442
Protein name: Clathrin heavy chain 1